Aminoacyl-tRNA synthetases in Desulfosediminicola ganghwensis IMCC35004

Genome GCF_005116675.2 (Thermodesulfobacteriota); 23 of 26 orthologous groups present.

- AlaS, Alanyl-tRNA synthetase (COG0013; EC 6.1.1.7): FCL45_RS23735 (WP_136795156.1, 883 aa)
  tRNA(Ala) + L-alanine + ATP = L-alanyl-tRNA(Ala) + AMP + diphosphate
- AsnS, Aspartyl/asparaginyl-tRNA synthetase (COG0017; EC 6.1.1.22): FCL45_RS18380 (WP_275942939.1, 457 aa)
  tRNA(Asn) + L-asparagine + ATP = L-asparaginyl-tRNA(Asn) + AMP + diphosphate + H(+)
- ArgS, Arginyl-tRNA synthetase (COG0018; EC 6.1.1.19): FCL45_RS19305 (WP_136797686.1, 552 aa)
  tRNA(Arg) + L-arginine + ATP = L-arginyl-tRNA(Arg) + AMP + diphosphate
- AspS, Aspartyl-tRNA synthetase (COG0173; EC 6.1.1.12): FCL45_RS00945 (WP_136795434.1, 594 aa)
  tRNA(Asp) + L-aspartate + ATP = L-aspartyl-tRNA(Asp) + AMP + diphosphate
- CysS, Cysteinyl-tRNA synthetase (COG0215; EC 6.1.1.16): FCL45_RS15785 (WP_136798257.1, 489 aa), FCL45_RS23290 (WP_136795737.1, 776 aa)
  tRNA(Cys) + L-cysteine + ATP = L-cysteinyl-tRNA(Cys) + AMP + diphosphate
- GatA, Asp-tRNAAsn/Glu-tRNAGln amidotransferase A subunit or related amidase (COG0154; EC 6.3.5.7): FCL45_RS02995 (WP_136796114.1, 485 aa)
  L-glutamyl-tRNA(Gln) + L-glutamine + ATP + H2O = L-glutaminyl-tRNA(Gln) + L-glutamate + ADP + phosphate + H(+)
- GatB, Asp-tRNAAsn/Glu-tRNAGln amidotransferase B subunit (COG0064): FCL45_RS03140 (WP_136796093.1, 474 aa)
- GatC, Asp-tRNAAsn/Glu-tRNAGln amidotransferase C subunit (COG0721): FCL45_RS03000 (WP_136796113.1, 94 aa)
- GlyS, Glycyl-tRNA synthetase beta subunit (COG0751; EC 6.1.1.14): FCL45_RS15485 (WP_136796628.1, 690 aa)
  tRNA(Gly) + glycine + ATP = glycyl-tRNA(Gly) + AMP + diphosphate
- GlyQ, Glycyl-tRNA synthetase alpha subunit (COG0752; EC 6.1.1.14): FCL45_RS06270 (WP_136798566.1, 288 aa)
  tRNA(Gly) + glycine + ATP = glycyl-tRNA(Gly) + AMP + diphosphate
- HisS, Histidyl-tRNA synthetase (COG0124; EC 6.1.1.21): FCL45_RS00950 (WP_136795435.1, 417 aa)
  tRNA(His) + L-histidine + ATP = L-histidyl-tRNA(His) + AMP + diphosphate + H(+)
- IleS, Isoleucyl-tRNA synthetase (COG0060; EC 6.1.1.5): FCL45_RS15370 (WP_136796649.1, 940 aa)
  tRNA(Ile) + L-isoleucine + ATP = L-isoleucyl-tRNA(Ile) + AMP + diphosphate
- LeuS, Leucyl-tRNA synthetase (COG0495; EC 6.1.1.4): FCL45_RS14310 (WP_136795806.1, 830 aa)
  tRNA(Leu) + L-leucine + ATP = L-leucyl-tRNA(Leu) + AMP + diphosphate
- LysU, Lysyl-tRNA synthetase (class II) (COG1190; EC 6.1.1.6): FCL45_RS12460 (WP_136796545.1, 511 aa)
  tRNA(Lys) + L-lysine + ATP = L-lysyl-tRNA(Lys) + AMP + diphosphate
- MetG, Methionyl-tRNA synthetase (COG0143; EC 6.1.1.10): FCL45_RS23995 (WP_136795206.1, 650 aa)
  tRNA(Met) + L-methionine + ATP = L-methionyl-tRNA(Met) + AMP + diphosphate
- PheS, Phenylalanyl-tRNA synthetase alpha subunit (COG0016; EC 6.1.1.20): FCL45_RS18830 (WP_136799118.1, 337 aa)
  tRNA(Phe) + L-phenylalanine + ATP = L-phenylalanyl-tRNA(Phe) + AMP + diphosphate + H(+)
- PheT, Phenylalanyl-tRNA synthetase beta subunit (COG0072; EC 6.1.1.20): FCL45_RS18835 (WP_136799119.1, 813 aa)
  tRNA(Phe) + L-phenylalanine + ATP = L-phenylalanyl-tRNA(Phe) + AMP + diphosphate + H(+)
- ProS, Prolyl-tRNA synthetase (COG0442; EC 6.1.1.15): FCL45_RS21700 (WP_136798048.1, 570 aa)
  tRNA(Pro) + L-proline + ATP = L-prolyl-tRNA(Pro) + AMP + diphosphate
- SerS, Seryl-tRNA synthetase (COG0172; EC 6.1.1.11): FCL45_RS22440 (WP_136795582.1, 425 aa)
  (1) tRNA(Ser) + L-serine + ATP = L-seryl-tRNA(Ser) + AMP + diphosphate + H(+). (2) tRNA(Sec) + L-serine + ATP = L-seryl-tRNA(Sec) + AMP + diphosphate + H(+)
- TrpS, Tryptophanyl-tRNA synthetase (COG0180; EC 6.1.1.2): FCL45_RS12505 (WP_136796553.1, 321 aa)
  tRNA(Trp) + L-tryptophan + ATP = L-tryptophyl-tRNA(Trp) + AMP + diphosphate + H(+)
- TyrS, Tyrosyl-tRNA synthetase (COG0162; EC 6.1.1.1): FCL45_RS20905 (WP_136796967.1, 403 aa)
  tRNA(Tyr) + L-tyrosine + ATP = L-tyrosyl-tRNA(Tyr) + AMP + diphosphate + H(+)
- ThrS, Threonyl-tRNA synthetase (COG0441; EC 6.1.1.3): FCL45_RS18810 (WP_136799114.1, 642 aa)
  tRNA(Thr) + L-threonine + ATP = L-threonyl-tRNA(Thr) + AMP + diphosphate + H(+)
- ValS, Valyl-tRNA synthetase (COG0525; EC 6.1.1.9): FCL45_RS08975 (WP_136798238.1, 889 aa)
  tRNA(Val) + L-valine + ATP = L-valyl-tRNA(Val) + AMP + diphosphate
Not found in this genome: GRS1 (COG0423), LysS (COG1384), SepRS (COG2024)
